Sphingolipid metabolism in Ptilorrhoa leucosticta

Class: Lipid metabolism. Proteins placed by automatic annotation (unreviewed entries).

Member: sphingomyelin phosphodiesterase (EC 3.1.4.12). Genes: Smpd3 (PTILEU_R07400, A0A7K8LUZ8)
  a sphingomyelin + H2O = phosphocholine + an N-acylsphing-4-enine + H(+) [RHEA:19253]
  an N-(acyl)-sphingosylphosphocholine + H2O = an N-acyl-sphingoid base + phosphocholine + H(+) [RHEA:45300]
  1-hexadecanoyl-sn-glycero-3-phosphocholine + H2O = 1-hexadecanoyl-sn-glycerol + phosphocholine + H(+) [RHEA:41119]
  1-O-octadecyl-sn-glycero-3-phosphocholine + H2O = 1-O-octadecyl-sn-glycerol + phosphocholine + H(+) [RHEA:39923]
  a sphingosylphosphocholine + H2O = a sphingoid base + phosphocholine + H(+) [RHEA:45296]
  N-(hexadecanoyl)-sphing-4-enine-1-phosphocholine + H2O = N-hexadecanoylsphing-4-enine + phosphocholine + H(+) [RHEA:45644]
  N-(15Z-tetracosenoyl)sphing-4-enine-1-phosphocholine + H2O = N-(15Z-tetracosenoyl)-sphing-4-enine + phosphocholine + H(+) [RHEA:45320]
  N-(tetracosanoyl)-sphing-4-enine-1-phosphocholine + H2O = N-tetracosanoyl-sphing-4-enine + phosphocholine + H(+) [RHEA:45324]
Member: ceramidase (EC 3.5.1.23). Genes: Acer2 (PTILEU_R06726, A0A7K8M8X2), Acer3 (PTILEU_R11017, A0A7K8MCA4)
  an N-acylsphing-4-enine + H2O = sphing-4-enine + a fatty acid [RHEA:20856]
  N-(9Z-octadecenoyl)-sphing-4-enine + H2O = sphing-4-enine + (9Z)-octadecenoate [RHEA:41299]
  an N-acylsphinganine + H2O = sphinganine + a fatty acid [RHEA:33551]
Member. Genes: Cers6 (PTILEU_R10264, A0A7K8LQU1), Cers3 (PTILEU_R04879, A0A7K8M6G0), Cers5 (PTILEU_R03773, A0A7K8MD54), Cers4_1 (PTILEU_R02127, A0A7K8MFU9), Cers4_0 (PTILEU_R02121, A0A7K8MIG5), Cers2 (PTILEU_R06977, A0A7K8MSS9)
  sphinganine + octadecanoyl-CoA = N-(octadecanoyl)-sphinganine + CoA + H(+) [RHEA:36547]
Member. Genes: Ugcg (PTILEU_R05667, A0A7K8MJ74)
  N-(9Z-octadecenoyl)-sphing-4-enine + UDP-alpha-D-xylose = beta-D-xylosyl-(1<->1')-N-(9Z-octadecenoyl)-sphing-4-enine + UDP + H(+) [RHEA:70247]
  UDP-alpha-D-xylose + an N-acylsphing-4-enine = a beta-D-xylosyl-(1<->1')-N-acylsphing-4-enine + UDP + H(+) [RHEA:70243]
Other members. Genes: Sptssa (PTILEU_R10477, A0A7K8LXR5), Sptssb_1 (PTILEU_R12375, A0A7K8MGD5), Sptssb_0 (PTILEU_R11303, A0A7K8MGP2)
